MapMan bin: Cell wall organisation > cell wall proteins > hydroxyproline-rich glycoprotein activities > proline-rich protein activities
Species: Brassica rapa
Database: MapMan bin assignment (PLAZA 5.0)
Identifier: 21.4.1.2
Parent bin: Cell wall organisation > cell wall proteins > hydroxyproline-rich glycoprotein activities
Child terms with annotated genes: Cell wall organisation > cell wall proteins > hydroxyproline-rich glycoprotein activities > proline-rich protein activities > glycoprotein (7)

Cell wall organisation > cell wall proteins > hydroxyproline-rich glycoprotein activities > proline-rich protein activities > glycoprotein (7):
BraA02t07451Z, BraA03t12290Z, BraA04t15778Z, BraA05t19036Z, BraA07t30253Z, BraA09t40867Z, BraSC79t46688Z
